Organism: Laetiporus sulphureus 93-53. Proteins placed by automatic annotation (unreviewed entries).

Other members. Genes: LAESUDRAFT_666858 (A0A165B287)

Pathway: pectin degradation (glycan metabolism) in Laetiporus sulphureus 93-53.
